Selenocompound metabolism - Streptomyces microflavus
KEGG pathway sfi00450
Organism: Streptomyces microflavus (Prokaryotes > Bacteria > Actinomycetota > Streptomyces)
Genes are placed on KEGG's reference pathway by orthology. The organism may not use every step.
Class: Metabolism > Metabolism of other amino acids

Reactions
  L-Selenocysteine => L-Alanine + Hydrogen selenide. L-Selenocysteine + Reduced acceptor <=> Hydrogen selenide + L-Alanine + Acceptor (R03599, EC 4.4.1.16). Catalysed by cysteine desulfurase / selenocysteine lyase: SFUL_1480.
  Selenate => Adenylyl selenate. ATP + Selenate <=> Diphosphate + Adenylyl selenate (R04929, EC 2.7.7.4). Catalysed by sulfate adenylyltransferase subunit 1: SFUL_6070; sulfate adenylyltransferase subunit 2: SFUL_6071.
  Se-Methyl-L-selenocysteine => Methaneselenol. Se-Methyl-L-selenocysteine + H2O <=> Pyruvate + Ammonia + Methaneselenol (R09366, EC 4.4.1.1). Catalysed by cystathionine gamma-lyase: SFUL_3600.
  L-Selenocysteine => L-Selenocystathionine. O-Phosphorylhomoserine + L-Selenocysteine <=> L-Selenocystathionine + Orthophosphate (R04944, EC 2.5.1.48). Catalysed by cystathionine gamma-synthase: SFUL_4752.
  L-Selenocystathionine => Selenohomocysteine. L-Selenocystathionine + H2O <=> Selenohomocysteine + Ammonia + Pyruvate (R04941, EC 4.4.1.13). Catalysed by cysteine-S-conjugate beta-lyase: SFUL_3271.
  Selenohomocysteine => L-Selenomethionine. Selenohomocysteine + 5-Methyltetrahydropteroyltri-L-glutamate <=> L-Selenomethionine + Tetrahydropteroyltri-L-glutamate (R09365, EC 2.1.1.13, 2.1.1.14). Catalysed by 5-methyltetrahydrofolate--homocysteine methyltransferase: SFUL_1174; 5-methyltetrahydropteroyltriglutamate--homocysteine methyltransferase: SFUL_6269.
  L-Selenomethionine => Methaneselenol. L-Selenomethionine + H2O <=> Methaneselenol + Ammonia + 2-Oxobutanoate (R04770, EC 4.4.1.1, 4.4.1.11). Catalysed by cystathionine gamma-lyase: SFUL_3600; methionine-gamma-lyase: SFUL_827.
  L-Selenomethionine => Selenomethionyl-tRNA(Met). ATP + L-Selenomethionine + tRNA(Met) <=> AMP + Diphosphate + Selenomethionyl-tRNA(Met) (R04773, EC 6.1.1.10). Catalysed by methionyl-tRNA synthetase: SFUL_3450.
  L-Selenocysteine => L-Selenocystathionine. O-Succinyl-L-homoserine + L-Selenocysteine <=> L-Selenocystathionine + Succinate (R04946, EC 2.5.1.48). Catalysed by cystathionine gamma-synthase: SFUL_4752.
  Selenite => Hydrogen selenide. Hydrogen selenide + 3 NADP+ + 3 H2O <=> Selenite + 3 NADPH + 5 H+ (R03596, EC 1.8.1.9). Catalysed by thioredoxin reductase (NADPH): SFUL_869, SFUL_3570.
  Methylselenic acid => Methaneselenol. 2 NADPH + 2 H+ + Methylselenic acid <=> 2 NADP+ + 2 H2O + Methaneselenol (R09372, EC 1.8.1.9). Catalysed by thioredoxin reductase (NADPH): SFUL_869, SFUL_3570.
